Nutrient uptake > metal homeostasis > copper > regulation > bHLH-Ib-class iron/copper homeostasis regulator
Oryza sativa ssp. japonica, MapMan bin assignment (PLAZA 5.0)

Identifier: 25.4.3.1.3
Parent bin: Nutrient uptake > metal homeostasis > copper > regulation

Genes assigned to this bin (1):
- LOC4325750 (protein IRON-RELATED TRANSCRIPTION FACTOR 2)
